# C5-Branched dibasic acid metabolism - Staphylococcus auricularis
KEGG pathway saul00660
Organism: Staphylococcus auricularis (Prokaryotes > Bacteria > Bacilli > Staphylococcus)
Derived from the reference map by orthology, which does not show that the pathway is active here.
Class: Metabolism > Carbohydrate metabolism

Isoleucine biosynthesis, pyruvate => 2-oxobutanoate (module M00535, partly present)
(1) Pyruvate => (R)-2-Methylmalate. Reaction R07399. No gene is listed for this step.
(2) (R)-2-Methylmalate <=> 2-Methylmaleate. (R)-2-Methylmalate <=> 2-Methylmaleate + H2O (R03896, EC 4.2.1.35). Catalysed by 3-isopropylmalate/(R)-2-methylmalate dehydratase large subunit: leuC (I6G39_03700); 3-isopropylmalate/(R)-2-methylmalate dehydratase small subunit: leuD (I6G39_03695).
(3) 2-Methylmaleate <=> D-erythro-3-Methylmalate. 2-Methylmaleate + H2O <=> D-erythro-3-Methylmalate (R03898, EC 4.2.1.35). Catalysed by 3-isopropylmalate/(R)-2-methylmalate dehydratase large subunit: leuC; 3-isopropylmalate/(R)-2-methylmalate dehydratase small subunit: leuD.
(4) D-erythro-3-Methylmalate <=> 2-Oxobutanoate. 2-Oxobutanoate + CO2 + NADH + H+ <=> D-erythro-3-Methylmalate + NAD+ (R00994, EC 1.1.1.85). Catalysed by 3-isopropylmalate dehydrogenase: leuB (I6G39_03705).

Further reactions
* Pyruvate => (S)-2-Acetolactate. (S)-2-Acetolactate + CO2 <=> 2 Pyruvate (R00226, EC 2.2.1.6). Catalysed by acetolactate synthase I/II/III large subunit: ilvB (I6G39_03725); acetolactate synthase I/III small subunit: ilvN (I6G39_03720).
* (S)-2-Acetolactate => (R)-Acetoin. (S)-2-Acetolactate <=> (R)-Acetoin + CO2 (R02948, EC 4.1.1.5). Catalysed by acetolactate decarboxylase: budA (I6G39_09670).
* Itaconate <=> Itaconyl-CoA. ATP + Itaconate + CoA <=> ADP + Orthophosphate + Itaconyl-CoA (R02404, EC 6.2.1.5). Catalysed by succinyl-CoA synthetase alpha subunit: sucD (I6G39_07165); succinyl-CoA synthetase beta subunit: sucC (I6G39_07170).
